RNA biosynthesis > transcriptional regulation > transcription factor (TIFY)
Malus domestica, MapMan bin assignment (PLAZA 5.0)

Identifier: 15.5.43
Parent bin: RNA biosynthesis > transcriptional regulation

Genes assigned to this bin (20):
- MD02G1096100
- MD02G1105900
- MD05G1282000
- MD05G1282100
- MD06G1228900
- MD08G1137500
- MD09G1136800
- MD09G1178600
- MD10G1260700
- MD13G1030000
- MD13G1127100
- MD14G1238100
- MD15G1116100
- MD15G1220400
- MD15G1225800
- MD15G1434400
- MD16G1020800
- MD16G1127400
- MD17G1127000
- MD17G1164400
